L-valine biosynthesis in Marinobacter gudaonensis

Class: Amino-acid biosynthesis. Proteins placed by automatic annotation (unreviewed entries).

Sub-pathway: L-valine from pyruvate
Step 1 of 4: acetolactate synthase (EC 2.2.1.6). Genes: SAMN04488073_3020 (A0A1I6HTF1), SAMN04488073_3375 (A0A1I6I2K8), SAMN04488073_3376 (A0A1I6I2M7)
  2 pyruvate + H(+) = (2S)-2-acetolactate + CO2 [RHEA:25249]
Step 2 of 4: ketol-acid reductoisomerase (NADP(+)) (EC 1.1.1.86); ketol-acid reductoisomerase [NAD(P)(+)] (EC 1.1.1.383). Genes: ilvC (SAMN04488073_3377, A0A1I6I2Y2)
  (2R)-2,3-dihydroxy-3-methylbutanoate + NADP(+) = (2S)-2-acetolactate + NADPH + H(+) [RHEA:22068]
  (2R,3R)-2,3-dihydroxy-3-methylpentanoate + NADP(+) = (S)-2-ethyl-2-hydroxy-3-oxobutanoate + NADPH + H(+) [RHEA:13493]
Step 3 of 4: dihydroxy-acid dehydratase (EC 4.2.1.9). Genes: ilvD (SAMN04488073_1785, A0A1I6GYH8), ilvD (SAMN04488073_2914, A0A1I6HQC9)
  (2R,3R)-2,3-dihydroxy-3-methylpentanoate = (S)-3-methyl-2-oxopentanoate + H2O [RHEA:27694]
  (2R)-2,3-dihydroxy-3-methylbutanoate = 3-methyl-2-oxobutanoate + H2O [RHEA:24809]
Step 4 of 4: branched-chain-amino-acid transaminase (EC 2.6.1.42). Genes: ilvE (SAMN04488073_3284, A0A1I6I0P0)
  L-isoleucine + 2-oxoglutarate = (S)-3-methyl-2-oxopentanoate + L-glutamate [RHEA:24801]
  L-leucine + 2-oxoglutarate = 4-methyl-2-oxopentanoate + L-glutamate [RHEA:18321]
  L-valine + 2-oxoglutarate = 3-methyl-2-oxobutanoate + L-glutamate [RHEA:24813]
